Organism: Turnix velox. Proteins placed by automatic annotation (unreviewed entries).

Sub-pathway: L-cysteine from L-homocysteine and L-serine
Step 1 of 2: cystathionine beta-synthase (EC 4.2.1.22). Genes: Cbs_3 (TURVEL_R01473, A0A7L3LEB1)
  L-homocysteine + L-serine = L,L-cystathionine + H2O [RHEA:10112]
Step 2 of 2: cystathionine gamma-lyase (EC 4.4.1.1); homocysteine desulfhydrase (EC 4.4.1.2). Genes: Cth_1 (TURVEL_R08924, A0A7L3L8C2)
  L,L-cystathionine + H2O = 2-oxobutanoate + L-cysteine + NH4(+) [RHEA:14005]
  L-homoserine = 2-oxobutanoate + NH4(+) [RHEA:24923]
  L-cysteine + H2O = hydrogen sulfide + pyruvate + NH4(+) + H(+) [RHEA:24931]
  L-homocysteine + H2O = 2-oxobutanoate + hydrogen sulfide + NH4(+) + H(+) [RHEA:14501]
  L-selenocystathionine + H2O = L-selenocysteine + 2-oxobutanoate + NH4(+) [RHEA:31151]
Step 2 of 2: cystathionine gamma-lyase (EC 4.4.1.1); homocysteine desulfhydrase (EC 4.4.1.2). Genes: Cth_0 (TURVEL_R08923, A0A7L3L807)
  L,L-cystathionine + H2O = 2-oxobutanoate + L-cysteine + NH4(+) [RHEA:14005]
  L-cysteine + H2O = hydrogen sulfide + pyruvate + NH4(+) + H(+) [RHEA:24931]
  L-homocysteine + H2O = 2-oxobutanoate + hydrogen sulfide + NH4(+) + H(+) [RHEA:14501]
  L-homoserine = 2-oxobutanoate + NH4(+) [RHEA:24923]
  L-selenocystathionine + H2O = L-selenocysteine + 2-oxobutanoate + NH4(+) [RHEA:31151]

Pathway: L-cysteine biosynthesis (amino-acid biosynthesis) in Turnix velox.
